Streptomycin biosynthesis - Flavobacteriaceae bacterium AU392
KEGG pathway fbq00521
Organism: Flavobacteriaceae bacterium AU392 (Prokaryotes > Bacteria > Bacteroidota > unclassified Flavobacteriaceae)
Genes are placed on KEGG's reference pathway by orthology. The organism may not use every step.
Class: Metabolism > Biosynthesis of other secondary metabolites

dTDP-L-Rha biosynthesis, Glc-1P => dTDP-L-Rha (module M00793, complete in this genome)
1) D-Glucose 1-phosphate => dTDP-glucose. dTTP + D-Glucose 1-phosphate <=> Diphosphate + dTDP-glucose (R02328, EC 2.7.7.24). Catalysed by glucose-1-phosphate thymidylyltransferase: rfbA (D1817_01535).
2) dTDP-glucose => dTDP-4-oxo-6-deoxy-D-glucose. dTDP-glucose <=> dTDP-4-oxo-6-deoxy-D-glucose + H2O (R06513, EC 4.2.1.46). Catalysed by dTDP-glucose 4,6-dehydratase: D1817_01400, rfbB (D1817_01540).
3) dTDP-4-oxo-6-deoxy-D-glucose <=> dTDP-4-dehydro-beta-L-rhamnose (R06514, EC 5.1.3.13). Catalysed by dTDP-4-dehydrorhamnose 3,5-epimerase: rfbC (D1817_01530).
4) dTDP-4-dehydro-beta-L-rhamnose => dTDP-L-rhamnose. dTDP-L-rhamnose + NADP+ <=> dTDP-4-dehydro-beta-L-rhamnose + NADPH + H+ (R02777, EC 1.1.1.133). Catalysed by dTDP-4-dehydrorhamnose reductase: rfbD (D1817_01525).

Further reactions
D-Glucose 1-phosphate <=> D-Glucose 6-phosphate (R08639, EC 5.4.2.2). Catalysed by phosphoglucomutase: D1817_07135.

Modules complete in this genome
dTDP-L-Rha biosynthesis, Glc-1P => dTDP-L-Rha (M00793)
